Downregulation of ERBB2 signaling

Organism: Mus musculus
Source: Reactome R-MMU-8863795

Inferred computationally, by protein orthology, from the curated human pathway; names of forms and residue numbers follow that pathway's proteins.

PMID: 21376233, 17210635, 12239347, 19933325, 25081058

Parent pathway: Signaling by ERBB2
Sub-pathways:
- Downregulation of ERBB2:ERBB3 signaling

Steps, following the curated links (steps without a link are placed after those that make their inputs):

Step 1: PTPN18 binds ERBB2:EGFR heterodimers
Equation: Phosphorylated ERBB2:EGFR heterodimers [plasma membrane] + PTPN18 [cytosol] -> Phosphorylated ERBB2:EGFR heterodimers:PTPN18 [plasma membrane]
Where:
  Phosphorylated ERBB2:EGFR heterodimers = any of EGF:p-6Y-EGFR:p-6Y,Y1112-ERBB2, EGF:p-6Y-EGFR:p-7Y,Y1112-ERBB2
  EGF:p-6Y-EGFR:p-6Y,Y1112-ERBB2 = complex of p-6Y,Y1112-ERBB2 (Erbb2), EGF:p-6Y-EGFR
  p-6Y,Y1112-ERBB2 (Erbb2): with O4'-phospho-L-tyrosine at 1023, O4'-phospho-L-tyrosine at 1112, O4'-phospho-L-tyrosine at 1139, O4'-phospho-L-tyrosine at 1196, O4'-phospho-L-tyrosine at 1221, O4'-phospho-L-tyrosine at 1222, O4'-phospho-L-tyrosine at 1248
  EGF:p-6Y-EGFR = complex of p-6Y-EGFR (Egfr), EGF(971-1023)
  p-6Y-EGFR (Egfr): with O4'-phospho-L-tyrosine at 1016, O4'-phospho-L-tyrosine at 1069, O4'-phospho-L-tyrosine at 1092, O4'-phospho-L-tyrosine at 1110, O4'-phospho-L-tyrosine at 1172, O4'-phospho-L-tyrosine at 1197
  EGF:p-6Y-EGFR:p-7Y,Y1112-ERBB2 = complex of p-7Y,Y1112-ERBB2 (Erbb2), EGF:p-6Y-EGFR
  p-7Y,Y1112-ERBB2 (Erbb2): with O4'-phospho-L-tyrosine at 1023, O4'-phospho-L-tyrosine at 1112, O4'-phospho-L-tyrosine at 1139, O4'-phospho-L-tyrosine at 1196, O4'-phospho-L-tyrosine at 1221, O4'-phospho-L-tyrosine at 1222, O4'-phospho-L-tyrosine at 1248, O4'-phospho-L-tyrosine at 877
  Phosphorylated ERBB2:EGFR heterodimers:PTPN18 = complex of Phosphorylated ERBB2:EGFR heterodimers, PTPN18
PMID: 25081058
Follows, from another pathway: Trans-autophosphorylation of p-Y877-ERBB2 heterodimers (in Signaling by ERBB2); Trans-autophosphorylation of ERBB2 heterodimers (in Signaling by ERBB2)
Leads to: step 2

Step 2: PTPN18 dephosphorylates ERBB2 at Y1196, Y1112 and Y1248
Equation: 3 H2O [cytosol] + Phosphorylated ERBB2:EGFR heterodimers:PTPN18 [plasma membrane] -> Phosphorylated ERBB2(dephosphorylated at Y1196,Y1112 and Y1248):EGFR heterodimers:PTPN18 [plasma membrane] + 3 Pi [cytosol]
Catalysed by: Phosphorylated ERBB2:EGFR heterodimers:PTPN18 [plasma membrane], protein tyrosine phosphatase activity (active unit: PTPN18) (EC 3.1.3.48)
Where:
  Phosphorylated ERBB2(dephosphorylated at Y1196,Y1112 and Y1248):EGFR heterodimers:PTPN18 = complex of Phosphorylated ERBB2(dephosphorylated at Y1196,Y1112 and Y1248):EGFR heterodimers, PTPN18
  Phosphorylated ERBB2(dephosphorylated at Y1196,Y1112 and Y1248):EGFR heterodimers = any of EGF:p-6Y-EGFR:p-Y1023,Y1139,Y1221,Y1222-ERBB2, EGF:p-6Y-EGFR:p-Y877,Y1023,Y1139,Y1221,Y1222-ERBB2
  EGF:p-6Y-EGFR:p-Y1023,Y1139,Y1221,Y1222-ERBB2 = complex of EGF:p-6Y-EGFR, p-Y1023,Y1139,Y1221,Y1222-ERBB2 (Erbb2)
  p-Y1023,Y1139,Y1221,Y1222-ERBB2 (Erbb2): with O4'-phospho-L-tyrosine at 1023, O4'-phospho-L-tyrosine at 1139, O4'-phospho-L-tyrosine at 1221, O4'-phospho-L-tyrosine at 1222
  EGF:p-6Y-EGFR:p-Y877,Y1023,Y1139,Y1221,Y1222-ERBB2 = complex of EGF:p-6Y-EGFR, p-Y877,Y1023,Y1139,Y1221,Y1222-ERBB2 (Erbb2)
  p-Y877,Y1023,Y1139,Y1221,Y1222-ERBB2 (Erbb2): with O4'-phospho-L-tyrosine at 877, O4'-phospho-L-tyrosine at 1023, O4'-phospho-L-tyrosine at 1139, O4'-phospho-L-tyrosine at 1221, O4'-phospho-L-tyrosine at 1222
PMID: 25081058, 14660651

Step 3: CHIP (STUB1) mediates ubiquitination of ERBB2
Equation: 2 ubiquitin [cytosol] + ERBB2:ERBIN:HSP90:CDC37 [plasma membrane] -> Ub-ERBB2:ERBIN:Ub-HSP90:CDC37 [plasma membrane]
Catalysed by: STUB1 [cytosol], ubiquitin-protein transferase activity (EC 6.3.2.19)
Where:
  ubiquitin = any of Ubiquitin (Uba52), Ubiquitin (Ubb 1), Ubiquitin (Pps27a) (Rps27a), Rps27a(77-152), Ubiquitin (Ubc 1), Ubiquitin (Ubc 2), Ubiquitin (Ubc 3), Ubiquitin related 1 (Ubc r1), Ubiquitin (Ubc 4), Ubiquitin (Ubc 5), Ubiquitin (Ubc 6), Ubiquitin (Ubc 7), Ubiquitin (Ubc 8)
  ERBB2:ERBIN:HSP90:CDC37 = complex of ERBIN, CDC37, ERBB2, HSP90
  CDC37 (as a complex) = complex of 2 CDC37
  HSP90 = complex of 2 Hsp90aa1(2-732)
  Ub-ERBB2:ERBIN:Ub-HSP90:CDC37 = complex of ERBIN, CDC37, 2 ubiquitin, ERBB2, HSP90
PMID: 12239347

Step 4: CUL5 mediates ubiquitination of ERBB2
Equation: ubiquitin [cytosol] + ERBB2:ERBIN:HSP90:CDC37 [plasma membrane] -> Ub-ERBB2:ERBIN:HSP90:CDC37 [plasma membrane]
Catalysed by: Cul5 [cytosol], ubiquitin-protein transferase activity (EC 6.3.2.19)
Where:
  Ub-ERBB2:ERBIN:HSP90:CDC37 = complex of ERBIN, CDC37, ubiquitin, ERBB2, HSP90
PMID: 19933325

Step 5: MATK (CSK homologous kinase) binds phosphorylated ERBB2
Equation: MATK [cytosol] + p-ERBB2 heterodimers [plasma membrane] -> p-ERBB2 heterodimers:MATK [plasma membrane]
Where:
  p-ERBB2 heterodimers = any of p-6Y-ERBB2 heterodimers, Autophosphorylated p-Y877-ERBB2 heterodimers
  p-6Y-ERBB2 heterodimers = any of EGF:p-6Y-EGFR:p-6Y,Y1112-ERBB2, NRG1/2:p-10Y-ERBB3:p-Y-ERBB2, NRGs/EGFLs:p-ERBB4:p-6Y-ERBB2
  NRG1/2:p-10Y-ERBB3:p-Y-ERBB2 = complex of p-Y-ERBB2 (Erbb2), NRG1/2:p-10Y-ERBB3
  p-Y-ERBB2 (Erbb2): with O4'-phospho-L-tyrosine
  NRG1/2:p-10Y-ERBB3 = complex of p-10Y-ERBB3-1 (Erbb3), NRG1/2
  p-10Y-ERBB3-1 (Erbb3): with O4'-phospho-L-tyrosine at 1328, O4'-phospho-L-tyrosine at 1054, O4'-phospho-L-tyrosine at 1197, O4'-phospho-L-tyrosine at 1199, O4'-phospho-L-tyrosine at 1222, O4'-phospho-L-tyrosine at 1224, O4'-phospho-L-tyrosine at 1260, O4'-phospho-L-tyrosine at 1262, O4'-phospho-L-tyrosine at 1276, O4'-phospho-L-tyrosine at 1289
  NRG1/2 = any of NRG2, NRG1
  NRGs/EGFLs:p-ERBB4:p-6Y-ERBB2 = any of NRGs/EGFLs:p-ERBB4cyt2:p-6Y-ERBB2, NRGs/EGFLs:p-ERBB4cyt1:p-6Y-ERBB2
  NRGs/EGFLs:p-ERBB4cyt2:p-6Y-ERBB2 = complex of NRGs/EGF-like ligands:p-ERBB4cyt2, p-6Y-ERBB2 (Erbb2)
  NRGs/EGF-like ligands:p-ERBB4cyt2 = complex of p-Y1172,Y1226-ERBB4 JM-A CYT-2 isoform (Erbb4), NRGs/EGF-like ligands
  p-Y1172,Y1226-ERBB4 JM-A CYT-2 isoform (Erbb4): with O4'-phospho-L-tyrosine at 1172, O4'-phospho-L-tyrosine at 1226
  NRGs/EGF-like ligands = any of EGF-like growth factors, NRG1/2/3/4
  EGF-like growth factors = any of BTC(32-111), EREG(63-108), Hbegf(63-148)
  NRG1/2/3/4 = any of NRG1, NRG2, NRG3
  p-6Y-ERBB2 (Erbb2): with O4'-phospho-L-tyrosine at 1023, O4'-phospho-L-tyrosine at 1139, O4'-phospho-L-tyrosine at 1196, O4'-phospho-L-tyrosine at 1221, O4'-phospho-L-tyrosine at 1222, O4'-phospho-L-tyrosine at 1248
  NRGs/EGFLs:p-ERBB4cyt1:p-6Y-ERBB2 = complex of p-6Y-ERBB2 (Erbb2), NRGs/EGF-like ligands:p-ERBB4cyt1
  NRGs/EGF-like ligands:p-ERBB4cyt1 = complex of p-ERBB4cyt1, NRGs/EGF-like ligands
  p-ERBB4cyt1 = any of p-Y1056,Y1188,Y1242-ERBB4 JM-A CYT-1 isoform (Erbb4), p-Y1046,Y1178,Y1232-ERBB4 JM-B CYT-1 isoform (Erbb4)
  p-Y1056,Y1188,Y1242-ERBB4 JM-A CYT-1 isoform (Erbb4): with O4'-phospho-L-tyrosine at 1056, O4'-phospho-L-tyrosine at 1188, O4'-phospho-L-tyrosine at 1242
  p-Y1046,Y1178,Y1232-ERBB4 JM-B CYT-1 isoform (Erbb4): with O4'-phospho-L-tyrosine at 1046, O4'-phospho-L-tyrosine at 1178, O4'-phospho-L-tyrosine at 1232
  Autophosphorylated p-Y877-ERBB2 heterodimers = any of EGF:p-6Y-EGFR:p-7Y,Y1112-ERBB2, NRG1/2:p-10Y-ERBB3:p-Y,877-ERBB2, NRGs/EGFLs:p-ERBB4:p-7Y-ERBB2
  NRG1/2:p-10Y-ERBB3:p-Y,877-ERBB2 = complex of p-Y,Y877-ERBB2 (Erbb2), NRG1/2:p-10Y-ERBB3
  p-Y,Y877-ERBB2 (Erbb2): with O4'-phospho-L-tyrosine, O4'-phospho-L-tyrosine at 877
  NRGs/EGFLs:p-ERBB4:p-7Y-ERBB2 = any of NRGs/EGFLs:p-ERBB4cyt1:p-7Y-ERBB2, NRGs/EGFLs:p-ERBB4cyt2:p-7Y-ERBB2
  NRGs/EGFLs:p-ERBB4cyt1:p-7Y-ERBB2 = complex of p-7Y-ERBB2 (Erbb2), NRGs/EGF-like ligands:p-ERBB4cyt1
  p-7Y-ERBB2 (Erbb2): with O4'-phospho-L-tyrosine at 1023, O4'-phospho-L-tyrosine at 1139, O4'-phospho-L-tyrosine at 1196, O4'-phospho-L-tyrosine at 1221, O4'-phospho-L-tyrosine at 1222, O4'-phospho-L-tyrosine at 1248, O4'-phospho-L-tyrosine at 877
  NRGs/EGFLs:p-ERBB4cyt2:p-7Y-ERBB2 = complex of p-7Y-ERBB2 (Erbb2), NRGs/EGF-like ligands:p-ERBB4cyt2
  p-ERBB2 heterodimers:MATK = complex of MATK, p-ERBB2 heterodimers
PMID: 9461599
Follows, from another pathway: Trans-autophosphorylation of p-Y877-ERBB2 heterodimers (in Signaling by ERBB2); Trans-autophosphorylation of ERBB2 heterodimers (in Signaling by ERBB2)

Step 6: PTPN12 dephosphorylates ERBB2 on tyrosine Y1248
Equation: H2O [cytosol] + p-ERBB2 heterodimers [plasma membrane] -> Phosphorylated ERBB2 heterodimers [plasma membrane] + Pi [cytosol]
Catalysed by: PTPN12 [cytosol], protein tyrosine phosphatase activity (active unit: PTPN12) (EC 3.1.3.48)
Where:
  Phosphorylated ERBB2 heterodimers = any of Phosphorylated p-Y1023,Y1139,Y1196,Y1221,Y1222-ERBB2 heterodimers, Phosphorylated p-Y877,Y1023,Y1139,Y1196,Y1221,Y1222-ERBB2 heterodimers
  Phosphorylated p-Y1023,Y1139,Y1196,Y1221,Y1222-ERBB2 heterodimers = any of EGF:p-Y992,Y1045,Y1068,Y1086,Y1173-EGFR:p-Y1023,Y1139,Y1196,Y1221,Y1222-ERBB2, NRG1/2:p-10Y-ERBB3:p-Y-ERBB2, NRGs/EGFLs:p-ERBB4:p-Y1023,Y1139,Y1196,Y1221,Y1222-ERBB2
  EGF:p-Y992,Y1045,Y1068,Y1086,Y1173-EGFR:p-Y1023,Y1139,Y1196,Y1221,Y1222-ERBB2 = complex of EGF:p-Y1016,Y1069,Y1092,Y1110,Y1197-EGFR, p-Y1023,Y1139,Y1196,Y1221,Y1222-ERBB2 (Erbb2)
  EGF:p-Y1016,Y1069,Y1092,Y1110,Y1197-EGFR = complex of EGF(971-1023), p-Y1016,Y1069,Y1092,Y1110,Y1197-EGFR (Egfr)
  p-Y1016,Y1069,Y1092,Y1110,Y1197-EGFR (Egfr): with O4'-phospho-L-tyrosine at 1016, O4'-phospho-L-tyrosine at 1069, O4'-phospho-L-tyrosine at 1092, O4'-phospho-L-tyrosine at 1110, O4'-phospho-L-tyrosine at 1197
  p-Y1023,Y1139,Y1196,Y1221,Y1222-ERBB2 (Erbb2): with O4'-phospho-L-tyrosine at 1023, O4'-phospho-L-tyrosine at 1139, O4'-phospho-L-tyrosine at 1196, O4'-phospho-L-tyrosine at 1221, O4'-phospho-L-tyrosine at 1222
  NRGs/EGFLs:p-ERBB4:p-Y1023,Y1139,Y1196,Y1221,Y1222-ERBB2 = any of NRGs/EGFLs:p-ERBB4cyt1:p-Y1023,Y1139,Y1196,Y1221,Y1222-ERBB2, NRGs/EGFLs:p-ERBB4cyt2:p-Y1023,Y1139,Y1196,Y1221,Y1222-ERBB2
  NRGs/EGFLs:p-ERBB4cyt1:p-Y1023,Y1139,Y1196,Y1221,Y1222-ERBB2 = complex of NRGs/EGF-like ligands:p-ERBB4cyt1, p-Y1023,Y1139,Y1196,Y1221,Y1222-ERBB2 (Erbb2)
  NRGs/EGFLs:p-ERBB4cyt2:p-Y1023,Y1139,Y1196,Y1221,Y1222-ERBB2 = complex of NRGs/EGF-like ligands:p-ERBB4cyt2, p-Y1023,Y1139,Y1196,Y1221,Y1222-ERBB2 (Erbb2)
  Phosphorylated p-Y877,Y1023,Y1139,Y1196,Y1221,Y1222-ERBB2 heterodimers = any of EGF:p-Y992,Y1045,Y1068,Y1086,Y1173-EGFR:p-Y877,Y1023,Y1139,Y1196,Y1221,Y1222-ERBB2, NRG1/2:p-10Y-ERBB3:p-Y,877-ERBB2, NRGs/EGFLs:p-ERBB4:p-Y877,Y1023,Y1139,Y1196,Y1221,Y1222-ERBB2
  EGF:p-Y992,Y1045,Y1068,Y1086,Y1173-EGFR:p-Y877,Y1023,Y1139,Y1196,Y1221,Y1222-ERBB2 = complex of EGF:p-Y1016,Y1069,Y1092,Y1110,Y1197-EGFR, p-Y877,Y1023,Y1139,Y1196,Y1221,Y1222-ERBB2 (Erbb2)
  p-Y877,Y1023,Y1139,Y1196,Y1221,Y1222-ERBB2 (Erbb2): with O4'-phospho-L-tyrosine at 1023, O4'-phospho-L-tyrosine at 1139, O4'-phospho-L-tyrosine at 1196, O4'-phospho-L-tyrosine at 1221, O4'-phospho-L-tyrosine at 1222, O4'-phospho-L-tyrosine at 877
  NRGs/EGFLs:p-ERBB4:p-Y877,Y1023,Y1139,Y1196,Y1221,Y1222-ERBB2 = any of NRGs/EGFLs:p-ERBB4cyt1:p-Y877,Y1023,Y1139,Y1196,Y1221,Y1222-ERBB2, NRGs/EGFLs:p-ERBB4cyt2:p-Y877,Y1023,Y1139,Y1196,Y1221,Y1222-ERBB2
  NRGs/EGFLs:p-ERBB4cyt1:p-Y877,Y1023,Y1139,Y1196,Y1221,Y1222-ERBB2 = complex of NRGs/EGF-like ligands:p-ERBB4cyt1, p-Y877,Y1023,Y1139,Y1196,Y1221,Y1222-ERBB2 (Erbb2)
  NRGs/EGFLs:p-ERBB4cyt2:p-Y877,Y1023,Y1139,Y1196,Y1221,Y1222-ERBB2 = complex of NRGs/EGF-like ligands:p-ERBB4cyt2, p-Y877,Y1023,Y1139,Y1196,Y1221,Y1222-ERBB2 (Erbb2)
PMID: 21376233, 7541030, 7542744
Follows, from another pathway: Trans-autophosphorylation of p-Y877-ERBB2 heterodimers (in Signaling by ERBB2); Trans-autophosphorylation of ERBB2 heterodimers (in Signaling by ERBB2)

Participating genes (sub-pathways included) (28): Akt1, Akt2, Akt3, Btc, Cdc37, Cul5, Egf, Egfr, Erbb2, Erbb3, Erbb4, Erbin, Ereg, Hbegf, Hsp90aa1, Matk, Nrg1, Nrg2, Nrg3, Ptpn12, Ptpn18, Rnf41, Rps27a, Stub1, Uba52, Ubb, Ubc, Usp8